Organism: Coffea canephora
Source: MapMan bin assignment (PLAZA 5.0)

Plasmodesmal protein (6):
Cc01_g17850 Cc02_g24220 Cc03_g06270 Cc07_g13320 Cc09_g02880 Cc11_g06990

MapMan bin: External stimuli response > virus > virus movement
Identifier: 26.11.1
Parent bin: External stimuli response > virus
Child terms with annotated genes: External stimuli response > virus > virus movement > plasmodesmal protein (PDLP) (6)
